Pentose and glucuronate interconversions - Colobus angolensis palliatus (Angola colobus)
KEGG pathway cang00040
Organism: Colobus angolensis palliatus (Angola colobus) (Eukaryotes > Animals > Mammals > Primates)
Projected from a reference pathway through KEGG orthologs, so not all of it need apply to this organism.
Class: Metabolism > Carbohydrate metabolism

Glucuronate pathway (uronate pathway) (module M00014, complete in this genome):
(1) UDP-glucose <=> UDP-glucuronate. UDP-glucose + H2O + 2 NAD+ <=> UDP-glucuronate + 2 NADH + 2 H+ (R00286, EC 1.1.1.22). Catalysed by UDPglucose 6-dehydrogenase: 105512713, UGDH (105516813).
(2) UDP-glucuronate <=> beta-D-Glucuronoside. UDP-glucuronate + ROH <=> UDP + beta-D-Glucuronoside (R01383, EC 2.4.1.17). Catalysed by glucuronosyltransferase: UGT2A3 (105500445), 105500776, 105500778, 105501230, 105501231, 105501232, 105501234, 105501235, UGT2A1 (105501239), 105501344, 105502936, 105505112, 105518889, 105527722.
(3) beta-D-Glucuronoside => D-Glucuronate. H2O + beta-D-Glucuronoside <=> D-Glucuronate + Alcohol (R01478, EC 3.2.1.31). Catalysed by beta-glucuronidase: 105518950; klotho: KL (105515151).
(4) D-Glucuronate <=> L-Gulonate. L-Gulonate + NADP+ <=> D-Glucuronate + NADPH + H+ (R01481, EC 1.1.1.2). Catalysed by alcohol dehydrogenase (NADP+): AKR1A1 (105514843).
(5) L-Gulonate <=> 3-Dehydro-L-gulonate. L-Gulonate + NAD+ <=> 3-Dehydro-L-gulonate + NADH + H+ (R02640, EC 1.1.1.45). Catalysed by L-gulonate 3-dehydrogenase: CRYL1 (105518364).
(6) 3-Dehydro-L-gulonate <=> L-Xylulose. Reaction R01905. No gene is listed for this step.
(7) L-Xylulose <=> Xylitol. Xylitol + NADP+ <=> L-Xylulose + NADPH + H+ (R01904, EC 1.1.1.10). Catalysed by L-xylulose reductase: DCXR (105500354).
(8) Xylitol <=> D-Xylulose. Xylitol + NAD+ <=> D-Xylulose + NADH + H+ (R01896, EC 1.1.1.14). Catalysed by L-iditol 2-dehydrogenase: SORD (105502158).
(9) D-Xylulose <=> D-Xylulose 5-phosphate. ATP + D-Xylulose <=> ADP + D-Xylulose 5-phosphate (R01639, EC 2.7.1.17). Catalysed by xylulokinase: XYLB (105519814).

Further reactions:
D-Glucose 1-phosphate => UDP-glucose. UTP + D-Glucose 1-phosphate <=> Diphosphate + UDP-glucose (R00289, EC 2.7.7.9). Catalysed by UTP--glucose-1-phosphate uridylyltransferase: UGP2 (105513655).
Xylitol <=> D-Xylose. Xylitol + NADP+ <=> D-Xylose + NADPH + H+ (R01431, EC 1.1.1.21). Catalysed by aldehyde reductase: AKR1B1 (105511137), 105511139, 105511383.
D-Xylose => D-Xylonolactone. D-Xylose + NADP+ <=> D-Xylonolactone + NADPH + H+ (R01430, EC 1.1.1.179). Catalysed by dihydrodiol dehydrogenase / D-xylose 1-dehydrogenase (NADP): DHDH (105514879).
D-Ribulose 5-phosphate <=> D-Xylulose 5-phosphate (R01529, EC 5.1.3.1). Catalysed by ribulose-phosphate 3-epimerase: RPE (105504770).
D-Ribulose <=> D-Ribulose 5-phosphate. ATP + D-Ribulose <=> ADP + D-Ribulose 5-phosphate (R01526, EC 2.7.1.47). Catalysed by D-ribulokinase: FGGY (105511147).
L-Arabitol <=> L-Arabinose. L-Arabitol + NAD+ <=> L-Arabinose + NADH + H+ (R01758, EC 1.1.1.21). Catalysed by aldehyde reductase: AKR1B1, 105511139, 105511383.
L-Arabitol <=> L-Arabinose. L-Arabitol + NADP+ <=> L-Arabinose + NADPH + H+ (R01759, EC 1.1.1.21). Catalysed by aldehyde reductase: AKR1B1, 105511139, 105511383.
D-Ribitol 5-phosphate <=> CDP-ribitol. CTP + D-Ribitol 5-phosphate <=> Diphosphate + CDP-ribitol (R02921, EC 2.7.7.40). Catalysed by D-ribitol-5-phosphate cytidylyltransferase: CRPPA (105525947).

Modules complete in this genome:
Glucuronate pathway (uronate pathway) (M00014)
